Pathway: Cornified envelope formation - Sphingomonas koreensis
KEGG pathway skr04382
Organism: Sphingomonas koreensis (Prokaryotes > Bacteria > Alphaproteobacteria > Sphingomonas)
Derived from the reference map by orthology, which does not show that the pathway is active here.
Class: Organismal Systems > Development and regeneration

[Genes]
* BRX40_18975: 8-amino-7-oxononanoate synthase [K00654; EC 2.3.1.50]
* BRX40_17320: glycosyl hydrolase [K01201; EC 3.2.1.45]
* BRX40_16595: histidine ammonia-lyase [K01745; EC 4.3.1.3]
